Organism: Gandjariella thermophila. Proteins placed by automatic annotation (unreviewed entries).

Member: pyrroloquinoline-quinone synthase (EC 1.3.3.11). Genes: pqqC (GTS_43280, A0A4D4J7B9)
  6-(2-amino-2-carboxyethyl)-7,8-dioxo-1,2,3,4,7,8-hexahydroquinoline-2,4-dicarboxylate + 3 O2 = pyrroloquinoline quinone + 2 H2O2 + 2 H2O + H(+) [RHEA:10692]
Member: PqqA peptide cyclase (EC 1.21.98.4). Genes: pqqE (GTS_43300, A0A4D4JFM0)
  [PQQ precursor protein] + S-adenosyl-L-methionine = E-Y cross-linked-[PQQ precursor protein] + 5'-deoxyadenosine + L-methionine + H(+) [RHEA:56836]
Other members. Genes: pqqB (GTS_43270, A0A4D4JAV5), GTS_43290 (A0A4D4JE98)

Pathway: pyrroloquinoline quinone biosynthesis (cofactor biosynthesis) in Gandjariella thermophila.
